D-gluconate degradation in Rhadina sibilatrix

Class: Carbohydrate acid metabolism. Proteins placed by automatic annotation (unreviewed entries).

Member: gluconokinase (EC 2.7.1.12). Genes: Idnk (RHASIB_R05720, A0A7L2N272)
  D-gluconate + ATP = 6-phospho-D-gluconate + ADP + H(+) [RHEA:19433]
